# DNA damage response > base excision repair (BER) > DNA phosphatase (ZDP)

Organism: Cardamine hirsuta
Source: MapMan bin assignment (PLAZA 5.0)

Genes assigned to this bin (1):
- CARHR089830

Identifier: 14.5.6
Parent bin: DNA damage response > base excision repair (BER)
